Organism: Geotrichum candidum. Proteins placed by automatic annotation (unreviewed entries).

Other members. Genes: BN980_GECA03s05015g (A0A0J9X695), BN980_GECA18s01924g (A0A0J9XHL9), BN980_GECA18s01913g (A0A0J9XIC7)

Pathway: oxidative phosphorylation (energy metabolism) in Geotrichum candidum.
